EMBL GEMs Moritella dasanensis ArB 0140: Cell Envelope Biosynthesis
Organism: Moritella dasanensis ArB 0140
105 reactions and 53 genes.
The model file names no subsystems; reactions are grouped by the subsystem or pathway that their identifiers have in BiGG, VMH, KEGG or MetaCyc, so a group may be only a fragment of its pathway.

- Acetoacetyl-ACP + H+ + Nicotinamide adenine dinucleotide phosphate - reduced ⇌ (3R)-3-Hydroxyacyl-[acyl-carrier protein] + Nicotinamide adenine dinucleotide phosphate in the cytosol. 3-oxoacyl-[acyl-carrier-protein] reductase (n-C4:0) (EC 1.1.1.100), encoded by WP_017219631.1 or WP_017219887.1 or WP_017223355.1 or WP_017223545.1.
- (3R)-3-Hydroxyacyl-[acyl-carrier protein] → But-2-enoyl-[acyl-carrier protein] + H2O in the cytosol. 3-hydroxyacyl-[acyl-carrier-protein] dehydratase (n-C4:0) (EC 4.2.1.58), encoded by WP_017223031.1 or WP_017223383.1.
- But-2-enoyl-[acyl-carrier protein] + H+ + Nicotinamide adenine dinucleotide phosphate - reduced → Butyryl-ACP (n-C4:0ACP) + Nicotinamide adenine dinucleotide phosphate in the cytosol. Enoyl-[acyl-carrier-protein] reductase (NADPH) (n-C4:0) (EC 2.3.1.86), no gene assigned.
- Butyryl-ACP (n-C4:0ACP) + H+ + Malonyl-[acyl-carrier protein] → 3-Oxohexanoyl-[acyl-carrier protein] + Acyl carrier protein + CO2 in the cytosol. 3-oxoacyl-[acyl-carrier-protein] synthase (n-C6:0) (EC 2.3.1.86), encoded by WP_017220252.1 or WP_017220634.1 or WP_017221195.1 or WP_017221278.1 or WP_017221281.1 or WP_017223357.1.
- 3-Oxohexanoyl-[acyl-carrier protein] + H+ + Nicotinamide adenine dinucleotide phosphate - reduced ⇌ (R)-3-Hydroxyhexanoyl-[acyl-carrier protein] + Nicotinamide adenine dinucleotide phosphate in the cytosol. 3-oxoacyl-[acyl-carrier-protein] reductase (n-C6:0) (EC 2.3.1.86), encoded by WP_017219631.1 or WP_017219887.1 or WP_017223355.1 or WP_017223545.1.
- (R)-3-Hydroxyhexanoyl-[acyl-carrier protein] → H2O + Trans-Hex-2-enoyl-[acyl-carrier protein] in the cytosol. 3-hydroxyacyl-[acyl-carrier-protein] dehydratase (n-C6:0) (EC 4.2.1.59), encoded by WP_017223031.1 or WP_017223383.1.
- H+ + Nicotinamide adenine dinucleotide - reduced + Trans-Hex-2-enoyl-[acyl-carrier protein] → Hexanoyl-ACP (n-C6:0ACP) + Nicotinamide adenine dinucleotide in the cytosol. Enoyl-[acyl-carrier-protein] reductase (NADH) (n-C6:0) (EC 2.3.1.-), no gene assigned.
- H+ + Hexanoyl-ACP (n-C6:0ACP) + Malonyl-[acyl-carrier protein] → 3-Oxooctanoyl-[acyl-carrier protein] + Acyl carrier protein + CO2 in the cytosol. 3-oxoacyl-[acyl-carrier-protein] synthase (n-C8:0) (EC 2.3.1.86), encoded by WP_017220252.1 or WP_017220634.1 or WP_017221195.1 or WP_017221278.1 or WP_017221281.1 or WP_017223357.1.
- 3-Oxooctanoyl-[acyl-carrier protein] + H+ + Nicotinamide adenine dinucleotide phosphate - reduced ⇌ (R)-3-Hydroxyoctanoyl-[acyl-carrier protein] + Nicotinamide adenine dinucleotide phosphate in the cytosol. 3-oxoacyl-[acyl-carrier-protein] reductase (n-C8:0) (EC 2.3.1.86), encoded by WP_017219631.1 or WP_017219887.1 or WP_017223355.1 or WP_017223545.1.
- (R)-3-Hydroxyoctanoyl-[acyl-carrier protein] → H2O + Trans-Oct-2-enoyl-[acyl-carrier protein] in the cytosol. 3-hydroxyacyl-[acyl-carrier-protein] dehydratase (n-C8:0) (EC 4.2.1.59), encoded by WP_017223031.1 or WP_017223383.1.
- H+ + Nicotinamide adenine dinucleotide - reduced + Trans-Oct-2-enoyl-[acyl-carrier protein] → Nicotinamide adenine dinucleotide + Octanoyl-ACP (n-C8:0ACP) in the cytosol. Enoyl-[acyl-carrier-protein] reductase (NADH) (n-C8:0) (EC 2.3.1.-), no gene assigned.
- H+ + Malonyl-[acyl-carrier protein] + Octanoyl-ACP (n-C8:0ACP) → 3-Oxodecanoyl-[acyl-carrier protein] + Acyl carrier protein + CO2 in the cytosol. 3-oxoacyl-[acyl-carrier-protein] synthase (n-C10:0) (EC 2.3.1.86), encoded by WP_017220252.1 or WP_017220634.1 or WP_017221195.1 or WP_017221278.1 or WP_017221281.1 or WP_017223357.1.
- 3-Oxodecanoyl-[acyl-carrier protein] + H+ + Nicotinamide adenine dinucleotide phosphate - reduced ⇌ (R)-3-Hydroxydecanoyl-[acyl-carrier protein] + Nicotinamide adenine dinucleotide phosphate in the cytosol. 3-oxoacyl-[acyl-carrier-protein] reductase (n-C10:0) (EC 2.3.1.86), encoded by WP_017219631.1 or WP_017219887.1 or WP_017223355.1 or WP_017223545.1.
- (R)-3-Hydroxydecanoyl-[acyl-carrier protein] → H2O + Trans-Dec-2-enoyl-[acyl-carrier protein] in the cytosol. 3-hydroxyacyl-[acyl-carrier-protein] dehydratase (n-C10:0) (EC 4.2.1.59), encoded by WP_017223031.1 or WP_017223383.1.
- Trans-Dec-2-enoyl-[acyl-carrier protein] ⇌ Cis-dec-3-enoyl-[acyl-carrier protein] (n-C10:1) in the cytosol. Trans-2-decenoyl-ACP isomerase, encoded by WP_017223383.1.
- Cis-dec-3-enoyl-[acyl-carrier protein] (n-C10:1) + H+ + Malonyl-[acyl-carrier protein] → 3-oxo-cis-dodec-5-enoyl-[acyl-carrier protein] + Acyl carrier protein + CO2 in the cytosol. 3-oxoacyl-[acyl-carrier-protein] synthase (n-C12:1) (EC 2.3.1.41), encoded by WP_017220252.1 or WP_017220634.1 or WP_017221195.1 or WP_017221278.1 or WP_017221281.1.
- 3-oxo-cis-dodec-5-enoyl-[acyl-carrier protein] + H+ + Nicotinamide adenine dinucleotide phosphate - reduced → (R)-3-hydroxy-cis-dodec-5-enoyl-[acyl-carrier protein] + Nicotinamide adenine dinucleotide phosphate in the cytosol. 3-oxoacyl-[acyl-carrier-protein] reductase (n-C12:1) (EC 1.1.1.100), encoded by WP_017219631.1 or WP_017219887.1 or WP_017223355.1 or WP_017223545.1.
- (R)-3-hydroxy-cis-dodec-5-enoyl-[acyl-carrier protein] → H2O + Trans-3-cis-5-dodecenoyl-[acyl-carrier protein] in the cytosol. 3-hydroxyacyl-[acyl-carrier-protein] dehydratase (n-C12:1) (EC 4.2.1.61), encoded by WP_017223031.1 or WP_017223383.1.
- H+ + Nicotinamide adenine dinucleotide phosphate - reduced + Trans-3-cis-5-dodecenoyl-[acyl-carrier protein] → Cis-dodec-5-enoyl-[acyl-carrier protein] (n-C12:1) + Nicotinamide adenine dinucleotide phosphate in the cytosol. Enoyl-[acyl-carrier-protein] reductase (NADPH) (n-C12:1) (EC 1.3.1.10), no gene assigned.
- Cis-dodec-5-enoyl-[acyl-carrier protein] (n-C12:1) + H+ + Malonyl-[acyl-carrier protein] → 3-oxo-cis-myristol-7-eoyl-[acyl-carrier protein] + Acyl carrier protein + CO2 in the cytosol. 3-oxoacyl-[acyl-carrier-protein] synthase (n-C14:1) (EC 2.3.1.41), encoded by WP_017220252.1 or WP_017220634.1 or WP_017221195.1 or WP_017221278.1 or WP_017221281.1.
- 3-oxo-cis-myristol-7-eoyl-[acyl-carrier protein] + H+ + Nicotinamide adenine dinucleotide phosphate - reduced → (R)-3-hydroxy-cis-myristol-7-eoyl-[acyl-carrier protein] + Nicotinamide adenine dinucleotide phosphate in the cytosol. 3-oxoacyl-[acyl-carrier-protein] reductase (n-C14:1) (EC 1.1.1.100), encoded by WP_017219631.1 or WP_017219887.1 or WP_017223355.1 or WP_017223545.1.
- (R)-3-hydroxy-cis-myristol-7-eoyl-[acyl-carrier protein] → H2O + Trans-3-cis-7-myristoleoyl-[acyl-carrier protein] in the cytosol. 3-hydroxyacyl-[acyl-carrier-protein] dehydratase (n-C14:1) (EC 4.2.1.61), encoded by WP_017223031.1 or WP_017223383.1.
- H+ + Nicotinamide adenine dinucleotide - reduced + Trans-3-cis-7-myristoleoyl-[acyl-carrier protein] → Nicotinamide adenine dinucleotide + Cis-tetradec-7-enoyl-[acyl-carrier protein] (n-C14:1) in the cytosol. Enoyl-[acyl-carrier-protein] reductase (NADH) (n-C14:1) (EC 1.3.1.9), no gene assigned.
- H+ + Malonyl-[acyl-carrier protein] + Cis-tetradec-7-enoyl-[acyl-carrier protein] (n-C14:1) → 3-oxo-cis-palm-9-eoyl-[acyl-carrier protein] + Acyl carrier protein + CO2 in the cytosol. 3-oxoacyl-[acyl-carrier-protein] synthase (n-C16:1) (EC 2.3.1.41), encoded by WP_017220252.1 or WP_017220634.1 or WP_017221195.1 or WP_017221278.1 or WP_017221281.1.
- 3-oxo-cis-palm-9-eoyl-[acyl-carrier protein] + H+ + Nicotinamide adenine dinucleotide phosphate - reduced → (R)-3-hydroxy-cis-palm-9-eoyl-[acyl-carrier protein] + Nicotinamide adenine dinucleotide phosphate in the cytosol. 3-oxoacyl-[acyl-carrier-protein] reductase (n-C16:1) (EC 1.1.1.100), encoded by WP_017219631.1 or WP_017219887.1 or WP_017223355.1 or WP_017223545.1.
- (R)-3-hydroxy-cis-palm-9-eoyl-[acyl-carrier protein] → H2O + Trans-3-cis-9-palmitoleoyl-[acyl-carrier protein] in the cytosol. 3-hydroxyacyl-[acyl-carrier-protein] dehydratase (n-C16:1) (EC 4.2.1.61), encoded by WP_017223031.1 or WP_017223383.1.
- H+ + Nicotinamide adenine dinucleotide - reduced + Trans-3-cis-9-palmitoleoyl-[acyl-carrier protein] → Cis-hexadec-9-enoyl-[acyl-carrier protein] (n-C16:1) + Nicotinamide adenine dinucleotide in the cytosol. Enoyl-[acyl-carrier-protein] reductase (NADH) (n-C16:1) (EC 1.3.1.9), no gene assigned.
- H+ + Cis-hexadec-9-enoyl-[acyl-carrier protein] (n-C16:1) + Malonyl-[acyl-carrier protein] → 3-oxo-cis-vacc-11-enoyl-[acyl-carrier protein] + Acyl carrier protein + CO2 in the cytosol. 3-oxoacyl-[acyl-carrier-protein] synthase (n-C18:1) (EC 2.3.1.179), encoded by WP_017220252.1 or WP_017220634.1 or WP_017221195.1 or WP_017221278.1 or WP_017221281.1 or WP_017223357.1.
- 3-oxo-cis-vacc-11-enoyl-[acyl-carrier protein] + H+ + Nicotinamide adenine dinucleotide phosphate - reduced → (R)-3-hydroxy-cis-vacc-11-enoyl-[acyl-carrier protein] + Nicotinamide adenine dinucleotide phosphate in the cytosol. 3-oxoacyl-[acyl-carrier-protein] reductase (n-C18:1) (EC 1.1.1.100), encoded by WP_017219631.1 or WP_017219887.1 or WP_017223355.1 or WP_017223545.1.
- (R)-3-hydroxy-cis-vacc-11-enoyl-[acyl-carrier protein] → H2O + Trans-3-cis-11-vacceoyl-[acyl-carrier protein] in the cytosol. 3-hydroxyacyl-[acyl-carrier-protein] dehydratase (n-C18:1) (EC 4.2.1.61), encoded by WP_017223031.1 or WP_017223383.1.
- H+ + Nicotinamide adenine dinucleotide - reduced + Trans-3-cis-11-vacceoyl-[acyl-carrier protein] → Nicotinamide adenine dinucleotide + Cis-octadec-11-enoyl-[acyl-carrier protein] (n-C18:1) in the cytosol. Enoyl-[acyl-carrier-protein] reductase (NADH) (n-C18:1) (EC 1.3.1.9), no gene assigned.
- Acyl carrier protein + ATP + Tetradecanoate (n-C14:0) → AMP + Myristoyl-ACP (n-C14:0ACP) + Diphosphate in the cytosol. Acyl-[acyl-carrier-protein] synthetase (n-C14:0) (EC 6.2.1.20), encoded by WP_017222144.1.
- H+ + Malonyl-[acyl-carrier protein] + Myristoyl-ACP (n-C14:0ACP) → 3-Oxohexadecanoyl-[acyl-carrier protein] + Acyl carrier protein + CO2 in the cytosol. 3-oxoacyl-[acyl-carrier-protein] synthase (n-C16:0) (EC 2.3.1.86), encoded by WP_017220252.1 or WP_017220634.1 or WP_017221195.1 or WP_017221278.1 or WP_017221281.1 or WP_017223357.1.
- 3-Oxohexadecanoyl-[acyl-carrier protein] + H+ + Nicotinamide adenine dinucleotide phosphate - reduced ⇌ R-3-hydroxypalmitoyl-[acyl-carrier protein] + Nicotinamide adenine dinucleotide phosphate in the cytosol. 3-oxoacyl-[acyl-carrier-protein] reductase (n-C16:0) (EC 2.3.1.86), encoded by WP_017219631.1 or WP_017219887.1 or WP_017223355.1 or WP_017223545.1.
- R-3-hydroxypalmitoyl-[acyl-carrier protein] → H2O + Trans-Hexadec-2-enoyl-[acyl-carrier protein] in the cytosol. 3-hydroxyacyl-[acyl-carrier-protein] dehydratase (n-C16:0) (EC 4.2.1.59), encoded by WP_017223031.1 or WP_017223383.1.
- H+ + Nicotinamide adenine dinucleotide - reduced + Trans-Hexadec-2-enoyl-[acyl-carrier protein] → Nicotinamide adenine dinucleotide + Palmitoyl-ACP (n-C16:0ACP) in the cytosol. Enoyl-[acyl-carrier-protein] reductase (NADH) (n-C16:0) (EC 1.3.1.9), no gene assigned.
- H+ + Malonyl-[acyl-carrier protein] + Palmitoyl-ACP (n-C16:0ACP) → 3-Oxooctadecanoyl-[acyl-carrier protein] + Acyl carrier protein + CO2 in the cytosol. 3-oxoacyl-[acyl-carrier-protein] synthase (n-C18:0) (EC 2.3.1.41), encoded by WP_017220252.1 or WP_017220634.1 or WP_017221195.1 or WP_017221278.1 or WP_017221281.1 or WP_017223357.1.
- 3-Oxooctadecanoyl-[acyl-carrier protein] + H+ + Nicotinamide adenine dinucleotide phosphate - reduced ⇌ (R)-3-Hydroxyoctadecanoyl-[acyl-carrier protein] + Nicotinamide adenine dinucleotide phosphate in the cytosol. 3-oxoacyl-[acyl-carrier-protein] reductase (n-C18:0) (EC 1.1.1.100), encoded by WP_017219631.1 or WP_017219887.1 or WP_017223355.1 or WP_017223545.1.
- (R)-3-Hydroxyoctadecanoyl-[acyl-carrier protein] → H2O + Trans-octadec-2-enoyl-[acyl-carrier protein] in the cytosol. 3-hydroxyacyl-[acyl-carrier-protein] dehydratase (n-C18:0) (EC 4.2.1.61), encoded by WP_017223031.1 or WP_017223383.1.
- H+ + Nicotinamide adenine dinucleotide phosphate - reduced + Trans-octadec-2-enoyl-[acyl-carrier protein] → Nicotinamide adenine dinucleotide phosphate + Octadecanoyl-ACP (n-C18:0ACP) in the cytosol. Enoyl-[acyl-carrier-protein] reductase (NADPH) (n-C18:0) (EC 1.3.1.10), no gene assigned.
- Acyl carrier protein + ATP + Tetradecenoate (n-C14:1) → AMP + Diphosphate + Cis-tetradec-7-enoyl-[acyl-carrier protein] (n-C14:1) in the cytosol. Acyl-[acyl-carrier-protein] synthetase  (n-C14:1) (EC 6.2.1.20), encoded by WP_017222144.1.
- Acyl carrier protein + ATP + Hexadecanoate (n-C16:0) → AMP + Palmitoyl-ACP (n-C16:0ACP) + Diphosphate in the cytosol. Acyl-[acyl-carrier-protein] synthetase  (n-C16:0) (EC 6.2.1.20), encoded by WP_017222144.1.
- Acyl carrier protein + ATP + Hexadecenoate (n-C16:1) → AMP + Cis-hexadec-9-enoyl-[acyl-carrier protein] (n-C16:1) + Diphosphate in the cytosol. Acyl-[acyl-carrier-protein] synthetase  (n-C16:1), encoded by WP_017222144.1.
- Acyl carrier protein + ATP + Octadecenoate (n-C18:1) → AMP + Cis-octadec-11-enoyl-[acyl-carrier protein] (n-C18:1) + Diphosphate in the cytosol. Acyl-[acyl-carrier-protein] synthetase  (n-C18:1), encoded by WP_017222144.1.
- Acyl carrier protein + ATP + Octadecanoate (n-C18:0) → AMP + Octadecanoyl-ACP (n-C18:0ACP) + Diphosphate in the cytosol. Acyl-[acyl-carrier-protein] synthetase  (n-C18:0) (EC 6.2.1.20), encoded by WP_017222144.1.
- Acyl carrier protein + ATP + Dodecanoate (n-C12:0) → AMP + Dodecanoyl-ACP (n-C12:0ACP) + Diphosphate in the cytosol. Acyl-[acyl-carrier-protein] synthetase  (n-C12:0) (EC 6.2.1.), encoded by WP_017222144.1.
- Dodecanoyl-ACP (n-C12:0ACP) + H+ + Malonyl-[acyl-carrier protein] → 3-Oxotetradecanoyl-[acyl-carrier protein] + Acyl carrier protein + CO2 in the cytosol. 3-oxoacyl-[acyl-carrier-protein] synthase (n-C14:0) (EC 2.3.1.86), encoded by WP_017220252.1 or WP_017220634.1 or WP_017221195.1 or WP_017221278.1 or WP_017221281.1 or WP_017223357.1.
- 3-Oxotetradecanoyl-[acyl-carrier protein] + H+ + Nicotinamide adenine dinucleotide phosphate - reduced ⇌ (R)-3-Hydroxytetradecanoyl-[acyl-carrier protein] + Nicotinamide adenine dinucleotide phosphate in the cytosol. 3-oxoacyl-[acyl-carrier-protein] reductase (n-C14:0) (EC 2.3.1.86), encoded by WP_017219631.1 or WP_017219887.1 or WP_017223355.1 or WP_017223545.1.
- (R)-3-Hydroxytetradecanoyl-[acyl-carrier protein] → H2O + Trans-Tetradec-2-enoyl-[acyl-carrier protein] in the cytosol. 3-hydroxyacyl-[acyl-carrier-protein] dehydratase (n-C14:0) (EC 4.2.1.59), encoded by WP_017223031.1 or WP_017223383.1.
- H+ + Nicotinamide adenine dinucleotide - reduced + Trans-Tetradec-2-enoyl-[acyl-carrier protein] → Myristoyl-ACP (n-C14:0ACP) + Nicotinamide adenine dinucleotide in the cytosol. Enoyl-[acyl-carrier-protein] reductase (NADH) (n-C14:0) (EC 2.3.1.-), no gene assigned.
- Acyl carrier protein + ATP + Decanoate (n-C10:0) → AMP + Decanoyl-ACP (n-C10:0ACP) + Diphosphate in the cytosol. Acyl-[acyl-carrier-protein] synthetase  (n-C10:0) (EC 6.2.1.20), encoded by WP_017222144.1.
- Decanoyl-ACP (n-C10:0ACP) + H+ + Malonyl-[acyl-carrier protein] → 3-Oxododecanoyl-[acyl-carrier protein] + Acyl carrier protein + CO2 in the cytosol. 3-oxoacyl-[acyl-carrier-protein] synthase (n-C12:0) (EC 2.3.1.86), encoded by WP_017220252.1 or WP_017220634.1 or WP_017221195.1 or WP_017221278.1 or WP_017221281.1 or WP_017223357.1.
- 3-Oxododecanoyl-[acyl-carrier protein] + H+ + Nicotinamide adenine dinucleotide phosphate - reduced ⇌ (R)-3-Hydroxydodecanoyl-[acyl-carrier protein] + Nicotinamide adenine dinucleotide phosphate in the cytosol. 3-oxoacyl-[acyl-carrier-protein] reductase (n-C12:0) (EC 2.3.1.86), encoded by WP_017219631.1 or WP_017219887.1 or WP_017223355.1 or WP_017223545.1.
- (R)-3-Hydroxydodecanoyl-[acyl-carrier protein] → H2O + Trans-Dodec-2-enoyl-[acyl-carrier protein] in the cytosol. 3-hydroxyacyl-[acyl-carrier-protein] dehydratase (n-C12:0) (EC 4.2.1.59), encoded by WP_017223031.1 or WP_017223383.1.
- H+ + Nicotinamide adenine dinucleotide phosphate - reduced + Trans-Dodec-2-enoyl-[acyl-carrier protein] → Dodecanoyl-ACP (n-C12:0ACP) + Nicotinamide adenine dinucleotide phosphate in the cytosol. Enoyl-[acyl-carrier-protein] reductase (NADPH) (n-C12:0) (EC 2.3.1.86), no gene assigned.
- Acyl carrier protein + ATP + Octanoate (n-C8:0) → AMP + Octanoyl-ACP (n-C8:0ACP) + Diphosphate in the cytosol. Acyl-[acyl-carrier-protein] synthetase  (n-C8:0) (EC 6.2.1.), encoded by WP_017222144.1.
- 2 D-Alanine + ATP ⇌ ADP + D-Alanyl-D-alanine + H+ + Phosphate in the cytosol. D-alanine-D-alanine ligase (reversible) (EC 6.3.2.4), encoded by WP_017221736.1.
- D-Alanyl-D-alanine + ATP + UDP-N-acetylmuramoyl-L-alanyl-D-gamma-glutamyl-meso-2,6-diaminopimelate → ADP + H+ + Phosphate + UDP-N-acetylmuramoyl-L-alanyl-D-glutamyl-meso-2,6-diaminopimeloyl-D-alanyl-D-alanine in the cytosol. UDP-N-acetylmuramoyl-L-alanyl-D-glutamyl-meso-2,6-diaminopimeloyl-D-alanyl-D-alanine synthetase (EC 6.3.2.10), encoded by WP_017221730.1.
- Undecaprenyl phosphate + UDP-N-acetylmuramoyl-L-alanyl-D-glutamyl-meso-2,6-diaminopimeloyl-D-alanyl-D-alanine → Undecaprenyl-diphospho-N-acetylmuramoyl-L-alanyl-D-glutamyl-meso-2,6-diaminopimeloyl-D-alanyl-D-alanine + UMP in the cytosol. Phospho-N-acetylmuramoyl-pentapeptide-transferase (meso-2,6-diaminopimelate) (EC 2.7.8.13), encoded by WP_017221731.1.
- UDP-N-acetyl-D-glucosamine + Undecaprenyl-diphospho-N-acetylmuramoyl-L-alanyl-D-glutamyl-meso-2,6-diaminopimeloyl-D-alanyl-D-alanine → H+ + Undecaprenyl-diphospho-N-acetylmuramoyl-(N-acetylglucosamine)-L-ala-D-glu-meso-2,6-diaminopimeloyl-D-ala-D-ala + UDP in the cytosol. UDP-N-acetylglucosamine-N-acetylmuramyl-(pentapeptide)pyrophosphoryl-undecaprenol N-acetylglucosamine transferase (EC 2.4.1.227), encoded by WP_017221734.1.
- Ethanolamine → Acetaldehyde + Ammonium in the cytosol. Ethanolamine ammonia-lyase (EC 4.3.1.7), no gene assigned.
- ATP [cytosol] + Coenzyme A [cytosol] + Decanoate (n-C10:0) [periplasm] + H+ [periplasm] → AMP [cytosol] + Decanoyl-CoA (n-C10:0CoA) [cytosol] + H+ [cytosol] + Diphosphate [cytosol]. Fatty-acid-CoA ligase (decanoate transport via vectoral Co-A coupling), encoded by WP_017219985.1 or WP_017220475.1 or WP_017222144.1.
- Decanoyl-CoA (n-C10:0CoA) + H2O → Coenzyme A + Decanoate (n-C10:0) + H+ in the cytosol. Fatty-acid-CoA thioesterase (decanoate) (EC 3.1.2.2), encoded by WP_017222043.1.
- ATP [cytosol] + Coenzyme A [cytosol] + Dodecanoate (n-C12:0) [periplasm] + H+ [periplasm] → AMP [cytosol] + Dodecanoyl-CoA (n-C12:0CoA) [cytosol] + H+ [cytosol] + Diphosphate [cytosol]. Fatty-acid-CoA ligase (dodecanoate transport via vectoral Co-A coupling), encoded by WP_017219985.1 or WP_017220475.1 or WP_017222144.1.
- Dodecanoyl-CoA (n-C12:0CoA) + H2O → Coenzyme A + Dodecanoate (n-C12:0) + H+ in the cytosol. Fatty-acid-CoA thioesterase (dodecanoate) (EC 3.1.2.2), encoded by WP_017222043.1.
- ATP [cytosol] + Coenzyme A [cytosol] + H+ [periplasm] + Tetradecanoate (n-C14:0) [periplasm] → AMP [cytosol] + H+ [cytosol] + Diphosphate [cytosol] + Tetradecanoyl-CoA (n-C14:0CoA) [cytosol]. Fatty-acid-CoA ligase (tetradecanoate transport via vectoral Co-A coupling), encoded by WP_017219985.1 or WP_017220475.1 or WP_017222144.1.
- H2O + Tetradecanoyl-CoA (n-C14:0CoA) → Coenzyme A + H+ + Tetradecanoate (n-C14:0) in the cytosol. Fatty-acid-CoA thioesterase (tetradecanoate) (EC 3.1.2.2), encoded by WP_017222024.1 or WP_017222043.1.
- ATP [cytosol] + Coenzyme A [cytosol] + H+ [periplasm] + Tetradecenoate (n-C14:1) [periplasm] → AMP [cytosol] + H+ [cytosol] + Diphosphate [cytosol] + Tetradecenoyl-CoA (n-C14:1CoA) [cytosol]. Fatty-acid-CoA ligase (tetradecenoate transport via vectoral Co-A coupling), encoded by WP_017219985.1 or WP_017222144.1.
- H2O + Tetradecenoyl-CoA (n-C14:1CoA) → Coenzyme A + H+ + Tetradecenoate (n-C14:1) in the cytosol. Fatty-acid-CoA thioesterase (tetradecenoate), encoded by WP_017222043.1.
- ATP [cytosol] + Coenzyme A [cytosol] + H+ [periplasm] + Hexadecanoate (n-C16:0) [periplasm] → AMP [cytosol] + H+ [cytosol] + Palmitoyl-CoA (n-C16:0CoA) [cytosol] + Diphosphate [cytosol]. Fatty-acid-CoA ligase (hexadecanoate transport via vectoral Co-A coupling), encoded by WP_017219985.1 or WP_017220475.1 or WP_017222144.1.
- H2O + Palmitoyl-CoA (n-C16:0CoA) → Coenzyme A + H+ + Hexadecanoate (n-C16:0) in the cytosol. Fatty-acid-CoA thioesterase (hexadecanoate) (EC 3.1.2.22), encoded by WP_017222024.1 or WP_017222043.1.
- ATP [cytosol] + Coenzyme A [cytosol] + H+ [periplasm] + Hexadecenoate (n-C16:1) [periplasm] → AMP [cytosol] + H+ [cytosol] + Hexadecenoyl-CoA (n-C16:1CoA) [cytosol] + Diphosphate [cytosol]. Fatty-acid-CoA ligase (hexadecenoate transport via vectoral Co-A coupling), encoded by WP_017219985.1 or WP_017222144.1.
- H2O + Hexadecenoyl-CoA (n-C16:1CoA) → Coenzyme A + H+ + Hexadecenoate (n-C16:1) in the cytosol. Fatty-acid-CoA thioesterase (hexadecenoate), encoded by WP_017222024.1 or WP_017222043.1.
- ATP [cytosol] + Coenzyme A [cytosol] + H+ [periplasm] + Octadecanoate (n-C18:0) [periplasm] → AMP [cytosol] + H+ [cytosol] + Diphosphate [cytosol] + Stearoyl-CoA (n-C18:0CoA) [cytosol]. Fatty-acid-CoA ligase (octadecanoate transport via vectoral Co-A coupling), encoded by WP_017219985.1 or WP_017222144.1.
- H2O + Stearoyl-CoA (n-C18:0CoA) → Coenzyme A + H+ + Octadecanoate (n-C18:0) in the cytosol. Fatty-acid-CoA thioesterase (octadecanoate) (EC 3.1.2.2), encoded by WP_017222043.1.
- ATP [cytosol] + Coenzyme A [cytosol] + H+ [periplasm] + Octadecenoate (n-C18:1) [periplasm] → AMP [cytosol] + H+ [cytosol] + Octadecenoyl-CoA (n-C18:1CoA) [cytosol] + Diphosphate [cytosol]. Fatty-acid-CoA ligase (octadecenoate transport via vectoral Co-A coupling), encoded by WP_017219985.1 or WP_017222144.1.
- H2O + Octadecenoyl-CoA (n-C18:1CoA) → Coenzyme A + H+ + Octadecenoate (n-C18:1) in the cytosol. Fatty-acid-CoA thioesterase (octadecenoate), encoded by WP_017222043.1.
- ATP [cytosol] + Coenzyme A [cytosol] + H+ [periplasm] + Hexanoate (n-C6:0) [periplasm] → AMP [cytosol] + H+ [cytosol] + Hexanoyl-CoA (n-C6:0CoA) [cytosol] + Diphosphate [cytosol]. Fatty-acid-CoA ligase (hexanoate transport via vectoral Co-A coupling), encoded by WP_017219985.1 or WP_017220475.1 or WP_017222144.1.
- H2O + Hexanoyl-CoA (n-C6:0CoA) → Coenzyme A + H+ + Hexanoate (n-C6:0) in the cytosol. Fatty-acid-CoA thioesterase (hexanoate), encoded by WP_017222043.1.
- ATP [cytosol] + Coenzyme A [cytosol] + H+ [periplasm] + Octanoate (n-C8:0) [periplasm] → AMP [cytosol] + H+ [cytosol] + Octanoyl-CoA (n-C8:0CoA) [cytosol] + Diphosphate [cytosol]. Fatty-acid-CoA ligase (octanoate transport via vectoral Co-A coupling), encoded by WP_017219985.1 or WP_017220475.1 or WP_017222144.1.
- H2O + Octanoyl-CoA (n-C8:0CoA) → Coenzyme A + H+ + Octanoate (n-C8:0) in the cytosol. Fatty-acid-CoA thioesterase (octanoate), encoded by WP_017222043.1.
- Acetyl-CoA + D-Glucosamine 1-phosphate → N-Acetyl-D-glucosamine 1-phosphate + Coenzyme A + H+ in the cytosol. Glucosamine-1-phosphate N-acetyltransferase (EC 2.3.1.157), encoded by WP_026006375.1.
- N-Acetyl-D-glucosamine 1-phosphate + H+ + UTP → Diphosphate + UDP-N-acetyl-D-glucosamine in the cytosol. UDP-N-acetylglucosamine diphosphorylase (EC 2.7.7.23), encoded by WP_026006375.1.
- Phosphoenolpyruvate + UDP-N-acetyl-D-glucosamine → Phosphate + UDP-N-acetyl-3-O-(1-carboxyvinyl)-D-glucosamine in the cytosol. UDP-N-acetylglucosamine 1-carboxyvinyltransferase (EC 2.5.1.7), encoded by WP_017221708.1.
- H+ + Nicotinamide adenine dinucleotide phosphate - reduced + UDP-N-acetyl-3-O-(1-carboxyvinyl)-D-glucosamine → Nicotinamide adenine dinucleotide phosphate + UDP-N-acetylmuramate in the cytosol. UDP-N-acetylenolpyruvoylglucosamine reductase (EC 1.3.1.98), encoded by WP_083849983.1.
- L-Alanine + ATP + UDP-N-acetylmuramate → ADP + H+ + Phosphate + UDP-N-acetylmuramoyl-L-alanine in the cytosol. UDP-N-acetylmuramoyl-L-alanine synthetase (EC 6.3.2.8), encoded by WP_017221735.1.
- ATP + D-Glutamate + UDP-N-acetylmuramoyl-L-alanine → ADP + H+ + Phosphate + UDP-N-acetylmuramoyl-L-alanyl-D-glutamate in the cytosol. UDP-N-acetylmuramoyl-L-alanyl-D-glutamate synthetase (EC 6.3.2.9), encoded by WP_017221732.1.
- Meso-2,6-Diaminoheptanedioate + ATP + UDP-N-acetylmuramoyl-L-alanyl-D-glutamate → ADP + H+ + Phosphate + UDP-N-acetylmuramoyl-L-alanyl-D-gamma-glutamyl-meso-2,6-diaminopimelate in the cytosol. UDP-N-acetylmuramoyl-L-alanyl-D-glutamyl-meso-2,6-diaminopimelate synthetase (EC 6.3.2.13), encoded by WP_017221729.1.
- DTTP + D-Glucose 1-phosphate + H+ → DTDPglucose + Diphosphate in the cytosol. Glucose-1-phosphate thymidylyltransferase (EC 2.7.7.24), encoded by WP_017221008.1 or WP_017221011.1 or WP_017221591.1.
- DTDPglucose → DTDP-4-dehydro-6-deoxy-D-glucose + H2O in the cytosol. DTDPglucose 4,6-dehydratase (EC 4.2.1.46), encoded by WP_017221007.1 or WP_017221045.1 or WP_017221077.1 or WP_017221590.1.
- DTDP-4-dehydro-6-deoxy-D-glucose → DTDP-4-dehydro-6-deoxy-L-mannose in the cytosol. DTDP-4-dehydrorhamnose 3,5-epimerase (EC 5.1.3.13), encoded by WP_017221010.1 or WP_017221048.1 or WP_017221592.1.
- DTDP-4-dehydro-6-deoxy-L-mannose + H+ + Nicotinamide adenine dinucleotide phosphate - reduced → DTDP-L-rhamnose + Nicotinamide adenine dinucleotide phosphate in the cytosol. DTDP-4-dehydrorhamnose reductase (EC 1.1.1.133), encoded by WP_017221047.1 or WP_017221593.1.
- D-Glucose 1-phosphate + H+ + UTP → Diphosphate + UDPglucose in the cytosol. UTP-glucose-1-phosphate uridylyltransferase (irreversible) (EC 2.7.7.9), encoded by WP_017221062.1 or WP_017221087.1.
- H2O + 2 Nicotinamide adenine dinucleotide + UDPglucose → 3 H+ + 2 Nicotinamide adenine dinucleotide - reduced + UDP-D-glucuronate in the cytosol. UDPglucose 6-dehydrogenase (EC 1.1.1.22), encoded by WP_017221060.1 or WP_017221085.1.
- D-Fructose 6-phosphate + L-Glutamine → D-Glucosamine 6-phosphate + L-Glutamate in the cytosol. Glutamine-fructose-6-phosphate transaminase (EC 2.6.1.16), encoded by WP_017220822.1.
- D-Glucosamine 1-phosphate ⇌ D-Glucosamine 6-phosphate in the cytosol. Phosphoglucosamine mutase (EC 5.4.2.10), encoded by WP_017219954.1 or WP_017221144.1.
- D-Glutamate ⇌ L-Glutamate in the cytosol. Glutamate racemase (EC 5.1.1.3), encoded by WP_017223642.1.
- H2O + 1D-myo-Inositol 1-phosphate → Myo-Inositol + Phosphate in the cytosol. Myo-inositol 1-phosphatase (EC 3.1.3.25), encoded by WP_017221941.1.
- H2O + 0.02 Phosphatidylglycerol (Ecoli) → H+ + 0.36 Hexadecanoate (n-C16:0) + 0.07 Hexadecenoate (n-C16:1) + 0.5 Octadecenoate (n-C18:1) + 0.02 Tetradecanoate (n-C14:0) + 0.05 Tetradecenoate (n-C14:1) + 0.02 Acyl-glycerophosphoglycerol (E.coli) in the cytosol. Phospholipase A (phosphatidylglycerol), encoded by WP_026006064.1.
- H2O + 0.02 Acyl-glycerophosphoglycerol (E.coli) → Glycerophosphoglycerol + H+ + 0.36 Hexadecanoate (n-C16:0) + 0.07 Hexadecenoate (n-C16:1) + 0.5 Octadecenoate (n-C18:1) + 0.02 Tetradecanoate (n-C14:0) + 0.05 Tetradecenoate (n-C14:1) in the cytosol. Lysophospholipase L (acyl-glycerophosphoglycerol), encoded by WP_017223564.1.
- H2O + 0.02 Phosphatidylethanolamine (ecoli) → H+ + 0.36 Hexadecanoate (n-C16:0) + 0.07 Hexadecenoate (n-C16:1) + 0.5 Octadecenoate (n-C18:1) + 0.02 Tetradecanoate (n-C14:0) + 0.05 Tetradecenoate (n-C14:1) + 0.02 Acyl-glycerophosphoethanolamine (E.coli) in the cytosol. Phosphlipase A (phosphatidylethanolamine), encoded by WP_026006064.1.
- H2O + 0.02 Acyl-glycerophosphoethanolamine (E.coli) → Sn-Glycero-3-phosphoethanolamine + H+ + 0.36 Hexadecanoate (n-C16:0) + 0.07 Hexadecenoate (n-C16:1) + 0.5 Octadecenoate (n-C18:1) + 0.02 Tetradecanoate (n-C14:0) + 0.05 Tetradecenoate (n-C14:1) in the cytosol. Lysophospholipase L (acyl-glycerophosphoethanolamine), encoded by WP_017223564.1.
- H2O + Undecaprenyl diphosphate → H+ + Phosphate + Undecaprenyl phosphate in the cytosol. Undecaprenyl-diphosphatase, encoded by WP_017221936.1 or WP_017222354.1.
- Undecaprenyl phosphate + Uridine 5''-diphospho-{beta}-4-deoxy-4-amino-L-arabinose → Undecaprenyl phosphate-4-amino-4-deoxy-L-arabinose + UDP in the cytosol. Undecaprenyl phosphate 4-amino-4-deoxy L-arabinose synthase, encoded by WP_017220037.1.
- H2O + Undecaprenyl diphosphate → H+ + Phosphate + Undecaprenyl phosphate in the extracellular space. Undecaprenyl-diphosphatase (periplasm), encoded by WP_017221936.1.